# Valine, leucine and isoleucine degradation - Proteus penneri
KEGG pathway ppee00280
Organism: Proteus penneri (Prokaryotes > Bacteria > Enterobacteria > Proteus)
Derived from the reference map by orthology, which does not show that the pathway is active here.
Only part of this genome's gene assignments is listed here.
Class: Metabolism > Amino acid metabolism

[Reactions]
* L-Leucine <=> 4-Methyl-2-oxopentanoate. L-Leucine + 2-Oxoglutarate <=> 4-Methyl-2-oxopentanoate + L-Glutamate (R01090, EC 2.6.1.42). Catalysed by branched-chain amino acid aminotransferase: ilvE (I6G31_08475).
* Enzyme N6-(dihydrolipoyl)lysine => Enzyme N6-(lipoyl)lysine. Enzyme N6-(dihydrolipoyl)lysine + NAD+ <=> Enzyme N6-(lipoyl)lysine + NADH + H+ (R07618, EC 1.8.1.4). Catalysed by dihydrolipoyl dehydrogenase: lpdA (I6G31_14495).
* Propanoyl-CoA => (S)-Methylmalonyl-CoA. ATP + Propanoyl-CoA + HCO3- <=> ADP + Orthophosphate + (S)-Methylmalonyl-CoA (R01859, EC 6.4.1.3). Catalysed by acetyl-CoA/propionyl-CoA/long-chain acyl-CoA carboxylase, biotin carboxylase, biotin carboxyl carrier protein: I6G31_07275.
* (S)-2-Methylbutanoyl-CoA => 2-Methylbut-2-enoyl-CoA. (S)-2-Methylbutanoyl-CoA + Acceptor <=> 2-Methylbut-2-enoyl-CoA + Reduced acceptor (R03172, EC 1.3.8.1). Catalysed by butyryl-CoA dehydrogenase: I6G31_11965.
* 2-Methylbut-2-enoyl-CoA => (2S,3S)-3-Hydroxy-2-methylbutanoyl-CoA. (2S,3S)-3-Hydroxy-2-methylbutanoyl-CoA <=> 2-Methylbut-2-enoyl-CoA + H2O (R04204, EC 4.2.1.17). Catalysed by 3-hydroxyacyl-CoA dehydrogenase / enoyl-CoA hydratase / 3-hydroxybutyryl-CoA epimerase: fadJ (I6G31_15835); 3-hydroxyacyl-CoA dehydrogenase / enoyl-CoA hydratase / 3-hydroxybutyryl-CoA epimerase / enoyl-CoA isomerase: fadB (I6G31_07345).
* (2S,3S)-3-Hydroxy-2-methylbutanoyl-CoA <=> 2-Methylacetoacetyl-CoA. (2S,3S)-3-Hydroxy-2-methylbutanoyl-CoA + NAD+ <=> 2-Methylacetoacetyl-CoA + NADH + H+ (R04203, EC 1.1.1.35). Catalysed by 3-hydroxyacyl-CoA dehydrogenase / enoyl-CoA hydratase / 3-hydroxybutyryl-CoA epimerase: fadJ; 3-hydroxyacyl-CoA dehydrogenase / enoyl-CoA hydratase / 3-hydroxybutyryl-CoA epimerase / enoyl-CoA isomerase: fadB.
* 2-Methylacetoacetyl-CoA => Propanoyl-CoA + Acetyl-CoA. Propanoyl-CoA + Acetyl-CoA <=> CoA + 2-Methylacetoacetyl-CoA (R00927, EC 2.3.1.16). Catalysed by acetyl-CoA acyltransferase: fadA (I6G31_07350), fadI (I6G31_15830).
* Acetyl-CoA <=> Acetoacetyl-CoA. 2 Acetyl-CoA <=> CoA + Acetoacetyl-CoA (R00238, EC 2.3.1.16). Catalysed by acetyl-CoA acyltransferase: fadA, fadI.
* 2-Methylpropanoyl-CoA => 2-Methylprop-2-enoyl-CoA. 2-Methylpropanoyl-CoA + Acceptor <=> 2-Methylprop-2-enoyl-CoA + Reduced acceptor (R02661, EC 1.3.8.1). Catalysed by butyryl-CoA dehydrogenase: I6G31_11965.
* 2-Methylprop-2-enoyl-CoA => (S)-3-Hydroxyisobutyryl-CoA. 2-Methylprop-2-enoyl-CoA + H2O <=> (S)-3-Hydroxyisobutyryl-CoA (R04224, EC 4.2.1.17). Catalysed by 3-hydroxyacyl-CoA dehydrogenase / enoyl-CoA hydratase / 3-hydroxybutyryl-CoA epimerase: fadJ; 3-hydroxyacyl-CoA dehydrogenase / enoyl-CoA hydratase / 3-hydroxybutyryl-CoA epimerase / enoyl-CoA isomerase: fadB.
* (S)-Methylmalonate semialdehyde => Methylmalonate. (S)-Methylmalonate semialdehyde + NAD+ + H2O <=> Methylmalonate + NADH + H+ (R03869, EC 1.2.1.3). Catalysed by aldehyde dehydrogenase (NAD+): I6G31_14215.
* 3-Methylcrotonyl-CoA <=> 3-Hydroxyisovaleryl-CoA. 3-Hydroxyisovaleryl-CoA <=> 3-Methylcrotonyl-CoA + H2O (R04137, EC 4.2.1.17). Catalysed by 3-hydroxyacyl-CoA dehydrogenase / enoyl-CoA hydratase / 3-hydroxybutyryl-CoA epimerase: fadJ; 3-hydroxyacyl-CoA dehydrogenase / enoyl-CoA hydratase / 3-hydroxybutyryl-CoA epimerase / enoyl-CoA isomerase: fadB.
* L-Valine <=> 3-Methyl-2-oxobutanoic acid. L-Valine + 2-Oxoglutarate <=> 3-Methyl-2-oxobutanoic acid + L-Glutamate (R01214, EC 2.6.1.42). Catalysed by branched-chain amino acid aminotransferase: ilvE.
* L-Isoleucine <=> (S)-3-Methyl-2-oxopentanoic acid. L-Isoleucine + 2-Oxoglutarate <=> (S)-3-Methyl-2-oxopentanoic acid + L-Glutamate (R02199, EC 2.6.1.42). Catalysed by branched-chain amino acid aminotransferase: ilvE.
